Pathway: Arabinogalactan biosynthesis - Mycobacterium - Mycolicibacterium chubuense
KEGG pathway mcb00572
Organism: Mycolicibacterium chubuense (Prokaryotes > Bacteria > Actinomycetota > Mycolicibacterium)
Genes are placed on KEGG's reference pathway by orthology. The organism may not use every step.
Class: Metabolism > Glycan biosynthesis and metabolism

Galactofuranan biosynthesis, decaprenyl phosphate + UDP-GlcNAc (+ dTDP-Rha/UDP-Galf) => GL-5 (module M00888, complete in this genome):
Step 1: Decaprenol phosphate + UDP-N-acetyl-D-glucosamine => GlcNAc-pyrophosphoryldecaprenol. UDP-N-acetyl-D-glucosamine + Decaprenol phosphate <=> UMP + GlcNAc-pyrophosphoryldecaprenol (R12075, EC 2.7.8.35). Catalysed by UDP-GlcNAc:undecaprenyl-phosphate/decaprenyl-phosphate GlcNAc-1-phosphate transferase: Mycch_3777.
Step 2: GlcNAc-pyrophosphoryldecaprenol + dTDP-L-rhamnose => Rhamnosyl-N-acetyl-glucosaminyl-decaprenyl diphosphate. dTDP-L-rhamnose + GlcNAc-pyrophosphoryldecaprenol <=> dTDP + Rhamnosyl-N-acetyl-glucosaminyl-decaprenyl diphosphate (R12077, EC 2.4.1.289). Catalysed by N-acetylglucosaminyl-diphospho-decaprenol L-rhamnosyltransferase: Mycch_1335.
Step 3: Rhamnosyl-N-acetyl-glucosaminyl-decaprenyl diphosphate + UDP-alpha-D-galactofuranose => Glycolipid 3. UDP-alpha-D-galactofuranose + Rhamnosyl-N-acetyl-glucosaminyl-decaprenyl diphosphate <=> UDP + Glycolipid 3 (R12078, EC 2.4.1.287). Catalysed by rhamnopyranosyl-N-acetylglucosaminyl-diphospho-decaprenol beta-1,3/1,4-galactofuranosyltransferase: Mycch_4971.
Step 4: Glycolipid 3 => Glycolipid 4. UDP-alpha-D-galactofuranose + Glycolipid 3 <=> UDP + Glycolipid 4 (R12079, EC 2.4.1.287). Catalysed by rhamnopyranosyl-N-acetylglucosaminyl-diphospho-decaprenol beta-1,3/1,4-galactofuranosyltransferase: Mycch_4971.
Step 5: Glycolipid 4 => Glycolipid 5. UDP-alpha-D-galactofuranose + Glycolipid 4 <=> UDP + Glycolipid 5 (R12080, EC 2.4.1.288). Catalysed by galactofuranosylgalactofuranosylrhamnosyl-N-acetylglucosaminyl-diphospho-decaprenol beta-1,5/1,6-galactofuranosyltransferase: Mycch_4997.

Further reactions:
AGP + Trehalose monomycolate => mAGP. Trehalose monomycolate + AGP <=> alpha,alpha-Trehalose + mAGP (R13278, EC 2.3.1.-). Catalysed by diacylglycerol O-acyltransferase / trehalose O-mycolyltransferase / mycolyltransferase Ag85: Mycch_0846, Mycch_1107, Mycch_1548, Mycch_2821, Mycch_2921, Mycch_4993, Mycch_5726.

Other genes on the map:
Mycch_4981: Arabinofuranosyltransferase A C terminal/Arabinofuranosyltransferase N terminal [K13686; EC 2.4.2.46]
Mycch_4994: hypothetical protein [K13687; EC 2.4.2.-]
Mycch_2184: Protein of unknown function (DUF2029) [K16647; EC 2.4.2.47]
Mycch_4983: cell wall arabinan synthesis protein [K11385; EC 2.4.2.-]
Mycch_4984: PMT family glycosyltransferase, 4-amino-4-deoxy-L-arabinose transferase [K11386; EC 2.4.2.-]
Mycch_0223: F5/8 type C domain-containing protein [K16648; EC 2.4.2.-]
Mycch_1333: transcriptional attenuator, LytR family [K27775]
Mycch_4968: hypothetical protein [K22902]

Modules complete in this genome:
Galactofuranan biosynthesis, decaprenyl phosphate + UDP-GlcNAc (+ dTDP-Rha/UDP-Galf) => GL-5 (M00888)
